1-deoxy-D-xylulose 5-phosphate biosynthesis in Dysgonomonas hofstadii

Class: Metabolic intermediate biosynthesis. Proteins placed by automatic annotation (unreviewed entries).

Sub-pathway: 1-deoxy-D-xylulose 5-phosphate from D-glyceraldehyde 3-phosphate and pyruvate
Step 1 of 1: 1-deoxy-D-xylulose-5-phosphate synthase (EC 2.2.1.7). Genes: dxs (GGR21_000376, A0A840CGZ1)
  D-glyceraldehyde 3-phosphate + pyruvate + H(+) = 1-deoxy-D-xylulose 5-phosphate + CO2 [RHEA:12605]
